Pathway: Lipoic acid metabolism - Alkalitalea saponilacus
KEGG pathway asx00785
Organism: Alkalitalea saponilacus (Prokaryotes > Bacteria > Bacteroidota > Alkalitalea)
The steps and any description are KEGG's general ones. This genome's genes are matched to them by orthology.
Only part of this genome's gene assignments is listed here.
Class: Metabolism > Metabolism of cofactors and vitamins

## Lipoic acid biosynthesis, plants and bacteria, octanoyl-ACP => dihydrolipoyl-E2/H (module M00881, complete in this genome)
(1) Octanoyl-[acp] => [Lipoyl-carrier protein E2]-N6-octanoyl-L-lysine. Octanoyl-[acp] + Lipoyl-carrier protein E2 <=> [Lipoyl-carrier protein E2]-N6-octanoyl-L-lysine + Acyl-carrier protein (R12427, EC 2.3.1.181). Catalysed by lipoyl(octanoyl) transferase: CDL62_06935.
(2) [Lipoyl-carrier protein E2]-N6-octanoyl-L-lysine => Enzyme N6-(dihydrolipoyl)lysine. [Lipoyl-carrier protein E2]-N6-octanoyl-L-lysine + [Fe-S] cluster scaffold protein carrying a [4Fe-4S]2+ cluster + 2 S-Adenosyl-L-methionine + 2 Reduced [2Fe-2S] ferredoxin + 8 H+ <=> Enzyme N6-(dihydrolipoyl)lysine + [Fe-S] cluster scaffold protein + 2 Hydrogen sulfide + 4 Fe2+ + 2 L-Methionine + 2 5'-Deoxyadenosine + 2 Oxidized [2Fe-2S] ferredoxin (R12423, EC 2.8.1.8). Catalysed by lipoyl synthase: lipA (CDL62_06940).
(3) From the substrate of step 1: Octanoyl-[acp] => [Glycine cleavage system H]-N6-octanoyl-L-lysine. Octanoyl-[acp] + Glycine cleavage system H <=> [Glycine cleavage system H]-N6-octanoyl-L-lysine + Acyl-carrier protein (R12428, EC 2.3.1.181). Catalysed by lipoyl(octanoyl) transferase: CDL62_06935.
(4) [Glycine cleavage system H]-N6-octanoyl-L-lysine => Dihydrolipoylprotein. [Glycine cleavage system H]-N6-octanoyl-L-lysine + [Fe-S] cluster scaffold protein carrying a [4Fe-4S]2+ cluster + 2 S-Adenosyl-L-methionine + 2 Reduced [2Fe-2S] ferredoxin + 8 H+ <=> Dihydrolipoylprotein + [Fe-S] cluster scaffold protein + 2 Hydrogen sulfide + 4 Fe2+ + 2 L-Methionine + 2 5'-Deoxyadenosine + 2 Oxidized [2Fe-2S] ferredoxin (R12424, EC 2.8.1.8). Catalysed by lipoyl synthase: lipA.

## Glycine cleavage system (module M00621, complete in this genome)
(1) Glycine + Lipoylprotein <=> [Protein]-S8-aminomethyldihydrolipoyllysine + CO2 (R03425, EC 1.4.4.2). Catalysed by glycine cleavage system P protein (glycine dehydrogenase): gcvP (CDL62_11465).
(2) [Protein]-S8-aminomethyldihydrolipoyllysine + Tetrahydrofolate <=> Dihydrolipoylprotein + 5,10-Methylenetetrahydrofolate + Ammonia (R04125, EC 2.1.2.10). Catalysed by glycine cleavage system T protein (aminomethyltransferase): gcvT (CDL62_17375).
(3) Dihydrolipoylprotein <=> Lipoylprotein. Dihydrolipoylprotein + NAD+ <=> Lipoylprotein + NADH + H+ (R03815, EC 1.8.1.4). Catalysed by dihydrolipoyl dehydrogenase: lpdA (CDL62_02180), lpdA (CDL62_02380), CDL62_04240.
(4) From the substrate of step 2: Glycine + Tetrahydrofolate => Ammonia + 5,10-Methylenetetrahydrofolate. Glycine + Tetrahydrofolate + NAD+ <=> 5,10-Methylenetetrahydrofolate + Ammonia + CO2 + NADH + H+ (R01221, EC 1.4.1.27). Catalysed by glycine cleavage system P protein (glycine dehydrogenase): gcvP; dihydrolipoyl dehydrogenase: lpdA, CDL62_04240; glycine cleavage system T protein (aminomethyltransferase): gcvT; glycine cleavage system H protein: gcvH (CDL62_10220).

## Further reactions
- [Dihydrolipoyllysine-residue acetyltransferase] S-acetyldihydrolipoyllysine => Acetyl-CoA + Enzyme N6-(dihydrolipoyl)lysine. Acetyl-CoA + Enzyme N6-(dihydrolipoyl)lysine <=> CoA + [Dihydrolipoyllysine-residue acetyltransferase] S-acetyldihydrolipoyllysine (R02569, EC 2.3.1.12). Catalysed by pyruvate dehydrogenase E2 component (dihydrolipoyllysine-residue acetyltransferase): CDL62_02185.
- Enzyme N6-(dihydrolipoyl)lysine <=> Enzyme N6-(lipoyl)lysine. Enzyme N6-(dihydrolipoyl)lysine + NAD+ <=> Enzyme N6-(lipoyl)lysine + NADH + H+ (R07618, EC 1.8.1.4). Catalysed by dihydrolipoyl dehydrogenase: lpdA, CDL62_04240.
- 2-Oxoglutarate + Thiamin diphosphate => 3-Carboxy-1-hydroxypropyl-ThPP. 2-Oxoglutarate + Thiamin diphosphate <=> 3-Carboxy-1-hydroxypropyl-ThPP + CO2 (R00621, EC 1.2.4.2). Catalysed by 2-oxoglutarate dehydrogenase E1 component: CDL62_13420.
- 3-Carboxy-1-hydroxypropyl-ThPP + Enzyme N6-(lipoyl)lysine <=> [Dihydrolipoyllysine-residue succinyltransferase] S-succinyldihydrolipoyllysine + Thiamin diphosphate (R03316, EC 1.2.4.2). Catalysed by 2-oxoglutarate dehydrogenase E1 component: CDL62_13420.
- Links Thiamin diphosphate + 3-Methyl-2-oxobutanoic acid and 2-Methyl-1-hydroxypropyl-ThPP. 3-Methyl-2-oxobutanoic acid + Thiamin diphosphate <=> 2-Methyl-1-hydroxypropyl-ThPP + CO2 (R07599, EC 1.2.4.4). Catalysed by 2-oxoisovalerate dehydrogenase E1 component: CDL62_02175, CDL62_16610.
- Links 2-Methyl-1-hydroxypropyl-ThPP + Enzyme N6-(lipoyl)lysine and Thiamin diphosphate + [Dihydrolipoyllysine-residue (2-methylpropanoyl)transferase] S-(2-methylpropanoyl)dihydrolipoyllysine. 2-Methyl-1-hydroxypropyl-ThPP + Enzyme N6-(lipoyl)lysine <=> [Dihydrolipoyllysine-residue (2-methylpropanoyl)transferase] S-(2-methylpropanoyl)dihydrolipoyllysine + Thiamin diphosphate (R07600, EC 1.2.4.4). Catalysed by 2-oxoisovalerate dehydrogenase E1 component: CDL62_02175, CDL62_16610.
- Links Thiamin diphosphate + 4-Methyl-2-oxopentanoate and 3-Methyl-1-hydroxybutyl-ThPP. 4-Methyl-2-oxopentanoate + Thiamin diphosphate <=> 3-Methyl-1-hydroxybutyl-ThPP + CO2 (R07601, EC 1.2.4.4). Catalysed by 2-oxoisovalerate dehydrogenase E1 component: CDL62_02175, CDL62_16610.
- Links 3-Methyl-1-hydroxybutyl-ThPP + Enzyme N6-(lipoyl)lysine and Thiamin diphosphate + [Dihydrolipoyllysine-residue (2-methylpropanoyl)transferase] S-(3-methylbutanoyl)dihydrolipoyllysine. 3-Methyl-1-hydroxybutyl-ThPP + Enzyme N6-(lipoyl)lysine <=> [Dihydrolipoyllysine-residue (2-methylpropanoyl)transferase] S-(3-methylbutanoyl)dihydrolipoyllysine + Thiamin diphosphate (R07602, EC 1.2.4.4). Catalysed by 2-oxoisovalerate dehydrogenase E1 component: CDL62_02175, CDL62_16610.
- Links Thiamin diphosphate + (S)-3-Methyl-2-oxopentanoic acid and 2-Methyl-1-hydroxybutyl-ThPP. (S)-3-Methyl-2-oxopentanoic acid + Thiamin diphosphate <=> 2-Methyl-1-hydroxybutyl-ThPP + CO2 (R07603, EC 1.2.4.4). Catalysed by 2-oxoisovalerate dehydrogenase E1 component: CDL62_02175, CDL62_16610.
- Links 2-Methyl-1-hydroxybutyl-ThPP + Enzyme N6-(lipoyl)lysine and Thiamin diphosphate + [Dihydrolipoyllysine-residue (2-methylpropanoyl)transferase] S-(2-methylbutanoyl)dihydrolipoyllysine. 2-Methyl-1-hydroxybutyl-ThPP + Enzyme N6-(lipoyl)lysine <=> [Dihydrolipoyllysine-residue (2-methylpropanoyl)transferase] S-(2-methylbutanoyl)dihydrolipoyllysine + Thiamin diphosphate (R07604, EC 1.2.4.4). Catalysed by 2-oxoisovalerate dehydrogenase E1 component: CDL62_02175, CDL62_16610.
- [Dihydrolipoyllysine-residue succinyltransferase] S-glutaryldihydrolipoyllysine => Enzyme N6-(dihydrolipoyl)lysine + Glutaryl-CoA. Glutaryl-CoA + Enzyme N6-(dihydrolipoyl)lysine <=> CoA + [Dihydrolipoyllysine-residue succinyltransferase] S-glutaryldihydrolipoyllysine (R02571, EC 2.3.1.61). Catalysed by 2-oxoglutarate dehydrogenase E2 component (dihydrolipoamide succinyltransferase): CDL62_13425, CDL62_16615.
- [Dihydrolipoyllysine-residue succinyltransferase] S-succinyldihydrolipoyllysine => Succinyl-CoA + Enzyme N6-(dihydrolipoyl)lysine. Succinyl-CoA + Enzyme N6-(dihydrolipoyl)lysine <=> CoA + [Dihydrolipoyllysine-residue succinyltransferase] S-succinyldihydrolipoyllysine (R02570, EC 2.3.1.61). Catalysed by 2-oxoglutarate dehydrogenase E2 component (dihydrolipoamide succinyltransferase): CDL62_13425, CDL62_16615.
- (R)-Lipoate => Lipoyl-AMP. ATP + (R)-Lipoate <=> Diphosphate + Lipoyl-AMP (R07770, EC 6.3.1.20). Catalysed by lipoate---protein ligase: CDL62_07900.
- Octanoic acid => [Lipoyl-carrier protein E2]-N6-octanoyl-L-lysine. ATP + Octanoic acid + Lipoyl-carrier protein E2 <=> [Lipoyl-carrier protein E2]-N6-octanoyl-L-lysine + AMP + Diphosphate (R12429, EC 6.3.1.20). Catalysed by lipoate---protein ligase: CDL62_07900.
- (R)-Lipoate => Lipoylprotein. ATP + (R)-Lipoate + Glycine cleavage system H <=> Lipoylprotein + AMP + Diphosphate (R12433, EC 6.3.1.20). Catalysed by lipoate---protein ligase: CDL62_07900.
- Dihydrolipoate => Dihydrolipoyl-AMP. ATP + Dihydrolipoate <=> Dihydrolipoyl-AMP + Diphosphate (R12434). Catalysed by lipoate---protein ligase: CDL62_07900.
- (R)-Lipoate => Enzyme N6-(lipoyl)lysine. ATP + (R)-Lipoate + Lipoyl-carrier protein E2 <=> Enzyme N6-(lipoyl)lysine + AMP + Diphosphate (R12449, EC 6.3.1.20). Catalysed by lipoate---protein ligase: CDL62_07900.

## Modules complete in this genome
- Glycine cleavage system (M00621)
- Pyruvate oxidation, pyruvate => acetyl-CoA (M00307)
- Lipoic acid biosynthesis, plants and bacteria, octanoyl-ACP => dihydrolipoyl-E2/H (M00881)
